7-cyano-7-deazaguanine biosynthesis in Sphingomonas lacunae

Class: Purine metabolism. Proteins placed by automatic annotation (unreviewed entries).

Member: 7-carboxy-7-deazaguanine synthase (EC 4.3.99.3). Genes: queE (GV829_08730, A0A6M4AU10)
  6-carboxy-5,6,7,8-tetrahydropterin + H(+) = 7-carboxy-7-carbaguanine + NH4(+) [RHEA:27974]
Member: 7-cyano-7-deazaguanine synthase (EC 6.3.4.20). Genes: queC (GV829_08725, A0A6M4ATU5)
  7-carboxy-7-carbaguanine + NH4(+) + 2 ATP = 7-cyano-7-carbaguanine + 2 AMP + 2 diphosphate + 2 H(+) [RHEA:27982]
